Arginine biosynthesis in Muriicola soli MMS17-SY002

Genome GCF_004139715.1 (Bacteroidota); 10 of 12 orthologous groups present.

- ArgA, N-acetylglutamate synthase (COG1246; EC 2.3.1.1): EQY75_RS00505 (WP_129601896.1, 159 aa), EQY75_RS07005 (WP_129604254.1, 156 aa)
  L-glutamate + acetyl-CoA = N-acetyl-L-glutamate + CoA + H(+)
- ArgB, N-acetylglutamate kinase (COG0548; EC 2.7.2.8): EQY75_RS11225 (WP_129605890.1, 259 aa)
  N-acetyl-L-glutamate + ATP = N-acetyl-L-glutamyl 5-phosphate + ADP
- ArgC, N-acetyl-gamma-glutamylphosphate reductase (COG0002; EC 1.2.1.38): EQY75_RS11205 (WP_129605882.1, 324 aa)
  N-acetyl-L-glutamate 5-semialdehyde + phosphate + NADP(+) = N-acetyl-L-glutamyl 5-phosphate + NADPH + H(+)
- ArgD, Acetylornithine aminotransferase (COG0160; EC 2.6.1.11): EQY75_RS05865 (WP_246020088.1, 736 aa)
  N(2)-acetyl-L-ornithine + 2-oxoglutarate = N-acetyl-L-glutamate 5-semialdehyde + L-glutamate
- ArgD, Acetylornithine aminotransferase (COG4992; EC 2.6.1.11;EC 2.6.1.17): EQY75_RS07565 (WP_129604502.1, 428 aa), EQY75_RS11215 (WP_129605886.1, 375 aa)
  N(2)-acetyl-L-ornithine + 2-oxoglutarate = N-acetyl-L-glutamate 5-semialdehyde + L-glutamate; N-succinyl-(2S,6S)-2,6-diaminopimelate + 2-oxoglutarate = (S)-2-succinylamino-6-oxoheptanedioate + L-glutamate
- ArgE, Acetylornithine deacetylase (COG0624; EC 3.5.1.16): EQY75_RS01005 (WP_129602061.1, 462 aa), EQY75_RS02570 (WP_129602609.1, 498 aa), EQY75_RS03835 (WP_129603024.1, 431 aa), EQY75_RS09015 (WP_165200605.1, 505 aa), EQY75_RS11230 (WP_129605892.1, 356 aa), EQY75_RS12195 (WP_129606254.1, 506 aa)
  N(2)-acetyl-L-ornithine + H2O = L-ornithine + acetate
- CarA, Carbamoylphosphate synthase small subunit (COG0505; EC 6.3.5.5): EQY75_RS10035 (WP_129605517.1, 375 aa)
  hydrogencarbonate + L-glutamine + 2 ATP + H2O = carbamoyl phosphate + L-glutamate + 2 ADP + phosphate + 2 H(+)
- ArgF, Ornithine carbamoyltransferase (COG0078; EC 2.1.3.3): EQY75_RS11220 (WP_129605888.1, 313 aa)
  carbamoyl phosphate + L-ornithine = L-citrulline + phosphate + H(+)
- ArgG, Argininosuccinate synthase (COG0137; EC 6.3.4.5): EQY75_RS11200 (WP_129605880.1, 403 aa)
  L-citrulline + L-aspartate + ATP = 2-(N(omega)-L-arginino)succinate + AMP + diphosphate + H(+)
- ArgH, Argininosuccinate lyase (COG0165; EC 4.3.2.1): EQY75_RS11235 (WP_129605894.1, 427 aa)
  2-(N(omega)-L-arginino)succinate = fumarate + L-arginine
Not found in this genome: ArgJ (COG1364), CarB (COG0458)
